Organism: Ogataea arabinofermentans. Proteins placed by automatic annotation (unreviewed entries).

Sub-pathway: L-glutamate 5-semialdehyde from L-glutamate
Step 2 of 2: glutamate-5-semialdehyde dehydrogenase (EC 1.2.1.41). Genes: CANARDRAFT_28185 (A0A1E4T108)
  L-glutamate 5-semialdehyde + phosphate + NADP(+) = L-glutamyl 5-phosphate + NADPH + H(+) [RHEA:19541]

Sub-pathway: L-glutamate 5-semialdehyde from L-ornithine
Step 1 of 1: ornithine aminotransferase (EC 2.6.1.13). Genes: CANARDRAFT_9529 (A0A1E4SVD4), CANARDRAFT_177629 (A0A1E4SVI3), CANARDRAFT_208050 (A0A1E4SYY1)
  a 2-oxocarboxylate + L-ornithine = L-glutamate 5-semialdehyde + an L-alpha-amino acid [RHEA:13877]

Sub-pathway: L-proline from L-glutamate 5-semialdehyde
Step 1 of 1: pyrroline-5-carboxylate reductase (EC 1.5.1.2). Genes: CANARDRAFT_6394 (A0A1E4T504)
  L-proline + NADP(+) = (S)-1-pyrroline-5-carboxylate + NADPH + 2 H(+) [RHEA:14109]

Pathway: L-proline biosynthesis (amino-acid biosynthesis) in Ogataea arabinofermentans.
